Pathway: Alzheimer disease - Ochotona curzoniae (black-lipped pika)
KEGG pathway ocz05010
Organism: Ochotona curzoniae (black-lipped pika) (Eukaryotes > Animals > Mammals > Lagomorpha)
Genes are placed on KEGG's reference pathway by orthology. The organism may not use every step.
Class: Human Diseases > Neurodegenerative disease

## Interactions and regulation (reference wiring, genes placed by orthology)
* APP binds NAE1/121167697 [NAE1] and APBB1.
* APP inhibits GAPDH/121144679 [GAPDH].
* MAPT inhibits NDUFV1 group (NDUFV1, NDUFV2, NDUFV3, NDUFA1, NDUFA2, NDUFA3, COXFA4, COXFA4L2, NDUFA5, NDUFA6, NDUFA7, NDUFA8, NDUFA9, NDUFA10, NDUFAB1, NDUFA11, NDUFA12, NDUFA13, NDUFB1, NDUFB2, NDUFB3, NDUFB4, NDUFB5, NDUFB7, NDUFB8, NDUFB9, NDUFS1, NDUFS2, NDUFS3, NDUFS4, NDUFS5, NDUFS6, NDUFS7, NDUFS8, NDUFC1, NDUFC2, 121147405 [NDUFV2], 121156541 [NDUFA1], 121146818 [NDUFA4], 121153457 [NDUFA5], 121168109 [NDUFB3]).
* Manganese(2+) inhibits SDHA group (SDHA, SDHB, SDHC, SDHD).
* RTN3/RTN4 inhibits BACE1/BACE2.
* Hg inhibits MME.
* The complex of APOE + LPL activates LRP1.
* Amyloid beta protein 40/Amyloid beta protein 42 activates PPID.
* Amyloid beta protein 40/Amyloid beta protein 42 inhibits COX7A2L group (COX7A2L, 121148304 [COX5A], 121165351 [COX5B], 121151976 [COX6A], 121151977 [COX6A], 121154959 [COX6B], 121151313 [COX6C], 121157165 [COX7C], 121158331 [COX7C]) and HSD17B10.
* PPID activates VDAC1 group (VDAC1, VDAC2, VDAC3, SLC25A4, SLC25A31, SLC25A5, PPIF, 121148060 [SLC25A4S]).
* 121145814 [CYC]/121147741 [CYC] activates CASP9.
* CASP9 activates CASP3.
* APAF1 activates CASP9.
* Amyloid beta protein 40/Amyloid beta protein 42 activates FAS/TNFRSF1A, CHRM1 group (CHRM1, CHRM3, CHRM5, GRM5), AGER, GRIN1 group (GRIN1, GRIN2A, GRIN2C, GRIN2D), CACNA1C group (CACNA1C, CACNA1D, CACNA1F, CACNA1S, 121167446 [CACNA1C]) and CHRNA7.
* Amyloid beta protein 40/Amyloid beta protein 42 indirectly activates DKK2/DKK1/DKK4.
* CHRM1 group activates GNAQ.
* GNAQ activates PLCB2 group (PLCB2, PLCB3, PLCB1, PLCB4).
* PLCB2 group activates D-myo-Inositol 1,4,5-trisphosphate.
* D-myo-Inositol 1,4,5-trisphosphate activates ITPR1/ITPR2.
* FAS/TNFRSF1A activates FADD.
* DKK2/DKK1/DKK4 inhibits WNT1 group (WNT1, WNT2B, WNT2, WNT4, WNT5B, WNT5A, WNT6, WNT7B, WNT7A, WNT9A, WNT9B, WNT10A, WNT10B, WNT11, WNT16, 121168092 [WNT6], 121168090 [WNT10]).
* WNT1 group activates the complex of LRP6/LRP5 + FZD1 group (FZD1, FZD7, FZD2, FZD3, FZD4, FZD5, FZD8, FZD6, FZD10, 121168104 [FZD1_7], 121167594 [FZD6], 121151939 [FZD9_10], 121168011 [FZD9_10]).
* The complex of LRP6/LRP5 + FZD1 group activates DVL1 group (DVL1, DVL2, DVL3, 121167567 [DVL]).
* DVL1 group inhibits GSK3B.
* GSK3B activates MAPT by phosphorylation.
* GSK3B inhibits CTNNB1 by phosphorylation.
* MAPT inhibits TUBAL3 group (TUBAL3, TUBA8, TUBA4A, 121155336 [TUBA], 121155358 [TUBA], 121155366 [TUBA], 121155396 [TUBA], 121164435 [TUBA], 121164436 [TUBA], 121169289 [TUBA], 121171934 [TUBA], 121171971 [TUBA]) and TUBB1 group (TUBB1, TUBB4A, TUBB6, TUBB, TUBB4B, 121157768 [TUBB], 121159049 [TUBB], 121159050 [TUBB], 121167790 [TUBB], 121167791 [TUBB]).
* AGER activates NOX1 group (NOX1, CYBB, NOX4, 121167438 [NOX4]) and HRAS/KRAS/NRAS.
* HRAS/KRAS/NRAS activates ARAF group (ARAF, BRAF, RAF1, 121166730 [ARAF]).
* ARAF group activates MAP2K1/MAP2K2 by phosphorylation.
* MAP2K1/MAP2K2 activates MAPK3/MAPK1 by phosphorylation.
* NOX1 group activates Superoxide.
* Superoxide activates RELA/NFKB1.
* RELA/NFKB1 induces expression of NOS2, PTGS2, TNF, IL6, IL1A/IL1B and CSF1.
* Calcium cation activates PPP3CA group (PPP3CA, PPP3CC, PPP3CB, PPP3R2, PPP3R1), NOS1, CAPN1/CAPN2 and CALML3 group (CALML3, CALML5, CALML4, CALM1, CALM3, CALM2).
* Calcium cation indirectly activates MAPK3/MAPK1.
* MAPK3/MAPK1 activates CASP3.
* CALML3 group activates PPP3CA group.
* PPP3CA group activates BAD by dephosphorylation.
* PPP3CA group activates GSK3B.
* GSK3B activates ARAF group and MAP2K1/MAP2K2 by phosphorylation.
* NOS1 activates Nitric oxide.
* CAPN1/CAPN2 activates CDK5R1.
* PSEN1/PSEN2 activates RYR3 and ITPR1/ITPR2.
* PSEN1/PSEN2 inhibits EIF2AK3 and ERN1.
* PSEN1/PSEN2 indirectly inhibits ATF6.
* EIF2AK3 activates EIF2S1.
* EIF2S1 activates ATF4.
* ATF4 induces expression of DDIT3/121166984 [DDIT3].
* ERN1 activates XBP1.
* ERN1 binds TRAF2.
* TRAF2 activates MAP3K5.
* MAP3K5 activates MAP2K7 by phosphorylation.
* MAP2K7 activates MAPK9/MAPK10/MAPK8 by phosphorylation.
* ATF6 induces expression of XBP1 and DDIT3/121166984 [DDIT3].
* Amyloid beta protein 40/Amyloid beta protein 42 inhibits the complex of PSMA6 group (PSMA6, PSMA2, PSMA8, PSMA7, PSMA5, PSMA1, PSMA3, PSMB6, PSMB7, PSMB3, PSMB2, PSMB5, PSMB1, PSMB4, 121155602 [PSMA6], 121166869 [PSMA4]) + PSMC2 group (PSMC2, PSMC1, PSMC4, PSMC6, PSMC3, PSMD2, PSMD1, PSMD3, PSMD12, PSMD11, PSMD6, PSMD7, PSMD13, PSMD4, PSMD14, SEM1, 121166979 [PSMC2], 121147316 [SHFM1], 121147347 [SHFM1], 121170708 [SHFM1]).
* Zinc cation activates GSK3B.
* Amyloid beta protein 40/Amyloid beta protein 42 activates MAP3K5.
* Fe2+ activates CDK5.
* CDK5 activates GSK3B.
* CDK5 activates MAPT by phosphorylation.
* CDK5R1 activates MAPT by phosphorylation.
* CASP3 activates MAPT.
* CASP7 activates MAPT.
* PSEN1 activates GSK3B.
* GSK3B inhibits KIF5C group (KIF5C, KIF5B, KIF5A, KLC2, KLC1, KLC3, KLC4, 121166912 [KLC]) by phosphorylation.
* [Protein]-N(epsilon)-(carboxymethyl)lysine/[Protein]-N(epsilon)-(carboxyethyl)lysine/[Protein]-pyrraline activates AGER.
* AMBRA1 activates BECN2/121166589 [BECN]/121169811 [BECN] by phosphorylation.
* TNF activates TNFRSF1A.
* INS activates INSR.
* INSR activates IRS1 group (IRS1, IRS2, IRS4, 121151851 [IRS3]) by phosphorylation.
* IRS1 group activates PIK3CD group (PIK3CD, PIK3CA, PIK3CB, PIK3R1, PIK3R2, 121154758 [PIK3R1_2_3]).
* PIK3CD group activates Phosphatidylinositol-3,4,5-trisphosphate.
* Phosphatidylinositol-3,4,5-trisphosphate activates AKT3/AKT1/AKT2.
* EIF2AK2 inhibits IRS1 group by phosphorylation.
* MAPK9/MAPK10/MAPK8 inhibits IRS1 group by phosphorylation.
* CHUK/IKBKB/IKBKG inhibits IRS1 group by phosphorylation.
* MTOR inhibits the complex of ULK1/ULK2 + ATG13 + RB1CC1 + ATG101/121155892 [ATG101] by phosphorylation.
* The complex of BECN2/121166589 [BECN]/121169811 [BECN] + PIK3R4 + PIK3C3 + ATG14 + NRBF2 activates 1-Phosphatidyl-1D-myo-inositol 3-phosphate.
* 1-Phosphatidyl-1D-myo-inositol 3-phosphate activates WIPI1/WIPI2.
* ATG2A/ATG2B binds WIPI1/WIPI2.

## Genes
* 121144679: glyceraldehyde-3-phosphate dehydrogenase-like [K00134; EC 1.2.1.12]
* GAPDH (121155451): (RefSeq) glyceraldehyde-3-phosphate dehydrogenase [K00134; EC 1.2.1.12]
* WNT2B (121168541): wingless-type MMTV integration site family, member 2 [K00182]
* WNT2 (121170885): wingless-type MMTV integration site family, member 2 [K00182]
* SDHA (121154403): succinate dehydrogenase (ubiquinone) flavoprotein subunit [K00234; EC 1.3.5.1]
* SDHB (121161531): succinate dehydrogenase (ubiquinone) iron-sulfur subunit [K00235; EC 1.3.5.1]
* SDHC (121171484): succinate dehydrogenase (ubiquinone) cytochrome b560 subunit [K00236]
* SDHD (121154116): succinate dehydrogenase (ubiquinone) membrane anchor subunit [K00237]
* WNT4 (121156013): wingless-type MMTV integration site family, member 4 [K00408]
* 121153752: ubiquinol-cytochrome c reductase iron-sulfur subunit [K00411; EC 7.1.1.8]
* 121163902: ubiquinol-cytochrome c reductase cytochrome c1 subunit [K00413]
* 121165678: ubiquinol-cytochrome c reductase core subunit 1 [K00414]
* 121154766: ubiquinol-cytochrome c reductase subunit 6 [K00416]
* 121172069: ubiquinol-cytochrome c reductase subunit 9 [K00419]
* 121163211: ubiquinol-cytochrome c reductase subunit 10 [K00420]
* WNT5B (121151062): wingless-type MMTV integration site family, member 5 [K00444]
* WNT5A (121166020): wingless-type MMTV integration site family, member 5 [K00444]
* WNT6 (121160538): wingless-type MMTV integration site family, member 6 [K00445]
* 121168092: wingless-type MMTV integration site family, member 6 [K00445]
* WNT7B (121163865): wingless-type MMTV integration site family, member 7 [K00572]
* WNT7A (121165910): wingless-type MMTV integration site family, member 7 [K00572]
* PIK3C3 (121159655): (RefSeq) phosphatidylinositol 3-kinase catalytic subunit type 3 isoform X1 [K00914; EC 2.7.1.137]
* PIK3CD (121161475): phosphatidylinositol 4,5-bisphosphate 3-kinase catalytic subunit delta isoform isoform X1 [K00922; EC 2.7.1.153]
* PIK3CA (121171187): phosphatidylinositol 4,5-bisphosphate 3-kinase catalytic subunit alpha isoform isoform X1 [K00922; EC 2.7.1.153]
* PIK3CB (121172364): phosphatidylinositol 4,5-bisphosphate 3-kinase catalytic subunit beta isoform [K00922; EC 2.7.1.153]
* LPL (121150413): (RefSeq) lipoprotein lipase [K01059; EC 3.1.1.34]
* WNT9A (121151837): wingless-type MMTV integration site family, member 9 [K01064]
* WNT9B (121162264): wingless-type MMTV integration site family, member 9 [K01064]
* WNT10A (121160539): wingless-type MMTV integration site family, member 10 [K01357]
* WNT10B (121161867): wingless-type MMTV integration site family, member 10 [K01357]
* 121168090: wingless-type MMTV integration site family, member 10 [K01357]
* CAPN1 (121150169): calpain-1 [K01367; EC 3.4.22.52]
* WNT11 (121145391): wingless-type MMTV integration site family, member 11 [K01384]
* MME (121152669): (RefSeq) neprilysin [K01389; EC 3.4.24.11]
* IDE (121149759): insulysin [K01408; EC 3.4.24.56]
* WNT16 (121170921): wingless-type MMTV integration site family, member 16 [K01558]
* APAF1 (121156530): apoptotic protease-activating factor [K02084]
* APC (121151670): adenomatosis polyposis coli protein [K02085]
* APC2 (121163212): adenomatosis polyposis coli protein [K02085]
* CDK5 (121170909): (RefSeq) cyclin-dependent-like kinase 5 isoform X1 [K02090; EC 2.7.11.22]
* CTNNB1 (121165615): catenin beta 1 [K02105]
* ATP5PB (121168500): F-type H+-transporting ATPase subunit b [K02127]
* ATP5MC3 (121150681): F-type H+-transporting ATPase subunit c [K02128]
* ATP5MC2 (121156226): F-type H+-transporting ATPase subunit c [K02128]
* ATP5MC1 (121170235): F-type H+-transporting ATPase subunit c [K02128]
* ATP5F1A (121159662): F-type H+-transporting ATPase subunit alpha [K02132]
* ATP5F1B (121158616): F-type H+-transporting ATPase subunit beta [K02133; EC 7.1.2.2]
* ATP5F1D (121163079): F-type H+-transporting ATPase subunit delta [K02134]
* ATP5F1E (121161630): F-type H+-transporting ATPase subunit epsilon [K02135]
* ATP5F1C (121148150): F-type H+-transporting ATPase subunit gamma [K02136]
* ATP5PO (121156810): F-type H+-transporting ATPase subunit O [K02137]
* ATP5PD (121162584): F-type H+-transporting ATPase subunit d [K02138]
* AXIN1 (121151813): axin 1 [K02157]
* BAD (121150199): Bcl-2-antagonist of cell death [K02158]
* DKK2 (121147345): dickkopf 1/2/4 [K02165]
* DKK1 (121153472): dickkopf 1/2/4 [K02165]
* DKK4 (121165565): dickkopf 1/2/4 [K02165]
* CALML3 (121147970): (RefSeq) calmodulin-like protein 3 [K02183]
* CALML5 (121147978): (RefSeq) calmodulin-like protein 5 [K02183]
* CALML4 (121149239): (RefSeq) LOW QUALITY PROTEIN: calmodulin-like protein 4 [K02183]
* CALM1 (121152907): (RefSeq) calmodulin-1 isoform X1 [K02183]
* CALM3 (121154814): (RefSeq) calmodulin-3 [K02183]
* CALM2 (121164870): (RefSeq) calmodulin-2 [K02183]
* CASP3 (121146714): caspase 3 [K02187; EC 3.4.22.56]
* FZD2 (121162285): frizzled 2 [K02235]
* 121148304: cytochrome c oxidase subunit 5a [K02264]
* 121165351: cytochrome c oxidase subunit 5b [K02265]
* 121151976: cytochrome c oxidase subunit 6A2, mitochondrial [K02266]
* 121151977: cytochrome c oxidase subunit 6A2, mitochondrial-like [K02266]
* 121154959: cytochrome c oxidase subunit 6B2 [K02267]
* 121151313: cytochrome c oxidase subunit 6c [K02268]
* COX7A2L (121164841): cytochrome c oxidase subunit 7A-related protein, mitochondrial isoform X1 [K02270]
* 121157165: cytochrome c oxidase subunit 7C, mitochondrial-like [K02272]
* 121158331: cytochrome c oxidase subunit 7C, mitochondrial-like [K02272]
* FZD3 (121146520): frizzled 3 [K02329]
* DVL1 (121161273): segment polarity protein dishevelled [K02353]
* 121167567: segment polarity protein dishevelled [K02353]
* DVL2 (121169698): segment polarity protein dishevelled [K02353]
* DVL3 (121171206): segment polarity protein dishevelled [K02353]
* FZD4 (121145461): (RefSeq) frizzled-4 [K02354]
* FADD (121150248): FAS-associated death domain protein [K02373]
* FZD5 (121159390): frizzled 5/8 [K02375]
* FZD8 (121164443): frizzled 5/8 [K02375]
* FZD6 (121151391): frizzled 6 [K02376]
* 121167594: frizzled 6 [K02376]
* FZD1 (121145764): frizzled 1/7 [K02432]
* FZD7 (121159383): frizzled 1/7 [K02432]
* 121168104: frizzled 1/7 [K02432]
* NFKB1 (121146973): nuclear factor NF-kappa-B p105 subunit [K02580]
* 121154758: phosphatidylinositol 3-kinase regulatory subunit gamma isoform X1 [K02649]
* PIK3R1 (121155633): phosphatidylinositol 3-kinase regulatory subunit alpha isoform X1 [K02649]
* PIK3R2 (121163290): phosphatidylinositol 3-kinase regulatory subunit beta [K02649]
* PSMA1 (121162206): (RefSeq) proteasome subunit alpha type-1 [K02725; EC 3.4.25.1]
* PSMA2 (121145612): 20S proteasome subunit alpha 2 [K02726; EC 3.4.25.1]
* PSMA3 (121149296): 20S proteasome subunit alpha 7 [K02727; EC 3.4.25.1]
* 121166869: proteasome subunit alpha type-4-like [K02728; EC 3.4.25.1]
* PSMA5 (121168539): 20S proteasome subunit alpha 5 [K02729; EC 3.4.25.1]
* PSMA6 (121148853): 20S proteasome subunit alpha 1 [K02730; EC 3.4.25.1]
* 121155602: 20S proteasome subunit alpha 1 [K02730; EC 3.4.25.1]
* PSMA8 (121159539): (RefSeq) proteasome subunit alpha-type 8 isoform X1 [K02731; EC 3.4.25.1]
* PSMA7 (121161692): (RefSeq) proteasome subunit alpha type-7 isoform X1 [K02731; EC 3.4.25.1]
* PSMB1 (121146065): 20S proteasome subunit beta 6 [K02732; EC 3.4.25.1]
* PSMB2 (121152234): 20S proteasome subunit beta 4 [K02734; EC 3.4.25.1]
* PSMB3 (121170170): 20S proteasome subunit beta 3 [K02735; EC 3.4.25.1]
* PSMB4 (121168610): 20S proteasome subunit beta 7 [K02736; EC 3.4.25.1]
* PSMB5 (121149073): 20S proteasome subunit beta 5 [K02737; EC 3.4.25.1]
* PSMB6 (121169700): 20S proteasome subunit beta 1 [K02738; EC 3.4.25.1]
* PSMB7 (121145048): 20S proteasome subunit beta 2 [K02739; EC 3.4.25.1]
* HRAS (121150013): GTPase HRas isoform X1 [K02833]
* 121151939: frizzled-9 [K02842]
* FZD10 (121160942): (RefSeq) frizzled-10 [K02842]
* 121168011: frizzled-9 [K02842]
* PSMD2 (121171139): 26S proteasome regulatory subunit N1 [K03028]
* PSMD4 (121168823): 26S proteasome regulatory subunit N10 [K03029]
* PSMD14 (121150622): 26S proteasome regulatory subunit N11 [K03030]
* PSMD1 (121151092): 26S proteasome regulatory subunit N2 [K03032]
* PSMD3 (121169888): 26S proteasome regulatory subunit N3 [K03033]
* PSMD12 (121162503): 26S proteasome regulatory subunit N5 [K03035]
* PSMD11 (121170422): 26S proteasome regulatory subunit N6 [K03036]
* PSMD6 (121165827): 26S proteasome regulatory subunit N7 [K03037]
* PSMD7 (121157950): 26S proteasome regulatory subunit N8 [K03038]
* PSMD13 (121150008): 26S proteasome regulatory subunit N9 [K03039]
* PSMC2 (121150382): 26S proteasome regulatory subunit T1 [K03061]
* 121166979: 26S proteasome regulatory subunit T1 [K03061]
* PSMC1 (121152909): 26S proteasome regulatory subunit T2 [K03062]
* PSMC4 (121153649): 26S proteasome regulatory subunit T3 [K03063]
* PSMC6 (121148635): 26S proteasome regulatory subunit T4 [K03064]
* PSMC3 (121156467): 26S proteasome regulatory subunit T5 [K03065]
* LRP6 (121147179): (RefSeq) low-density lipoprotein receptor-related protein 6 [K03068]
* LRP5 (121150233): (RefSeq) low-density lipoprotein receptor-related protein 5 [K03068]
* GSK3B (121171149): glycogen synthase kinase 3 beta [K03083; EC 2.7.11.26]
* FRAT2 (121164278): frequently rearranged in advanced T-cell lymphomas 2 [K03096]
* CSNK2B (121161934): casein kinase II subunit beta [K03115]
* TNF (121161949): tumor necrosis factor superfamily, member 2 [K03156]
* TNFRSF1A (121155443): (RefSeq) tumor necrosis factor receptor superfamily member 1A [K03158]
* TRAF2 (121144517): (RefSeq) TNF receptor-associated factor 2 isoform X1 [K03173; EC 2.3.2.27]
* WNT1 (121161876): wingless-type MMTV integration site family, member 1 [K03209]
* EIF2S1 (121153026): (RefSeq) eukaryotic translation initiation factor 2 subunit 1 [K03237]
* CAPN2 (121160060): calpain-2 [K03853; EC 3.4.22.53]
* NDUFS1 (121159427): NADH dehydrogenase (ubiquinone) Fe-S protein 1 [K03934; EC 7.1.1.2]
* NDUFS2 (121171472): NADH dehydrogenase (ubiquinone) Fe-S protein 2 [K03935; EC 7.1.1.2]
* NDUFS3 (121156471): NADH dehydrogenase (ubiquinone) Fe-S protein 3 [K03936; EC 7.1.1.2]
* NDUFS4 (121154527): NADH dehydrogenase (ubiquinone) Fe-S protein 4 [K03937]
* NDUFS5 (121152373): NADH dehydrogenase (ubiquinone) Fe-S protein 5 [K03938]
* NDUFS6 (121154609): NADH dehydrogenase (ubiquinone) Fe-S protein 6 [K03939]
* NDUFS7 (121163077): NADH dehydrogenase (ubiquinone) Fe-S protein 7 [K03940; EC 7.1.1.2]
* NDUFS8 (121150227): NADH dehydrogenase (ubiquinone) Fe-S protein 8 [K03941; EC 7.1.1.2]
* NDUFV1 (121150019): NADH dehydrogenase (ubiquinone) flavoprotein 1 [K03942; EC 7.1.1.2]
* 121147405: NADH dehydrogenase (ubiquinone) flavoprotein 2 [K03943; EC 7.1.1.2]
* NDUFV2 (121149930): NADH dehydrogenase (ubiquinone) flavoprotein 2 [K03943; EC 7.1.1.2]
* NDUFV3 (121160677): NADH dehydrogenase (ubiquinone) flavoprotein 3 [K03944]
* 121156541: NADH dehydrogenase (ubiquinone) 1 alpha subcomplex subunit 1 [K03945]
* NDUFA1 (121169190): NADH dehydrogenase (ubiquinone) 1 alpha subcomplex subunit 1 [K03945]
* NDUFA2 (121151110): NADH dehydrogenase (ubiquinone) 1 alpha subcomplex subunit 2 [K03946]
* NDUFA3 (121154958): NADH dehydrogenase [ubiquinone] 1 alpha subcomplex subunit 3 [K03947]
* COXFA4 (121145812): NADH dehydrogenase (ubiquinone) 1 alpha subcomplex subunit 4 [K03948]
* 121146818: NADH dehydrogenase (ubiquinone) 1 alpha subcomplex subunit 4 [K03948]
* COXFA4L2 (121163052): NADH dehydrogenase (ubiquinone) 1 alpha subcomplex subunit 4 [K03948]
* 121153457: NADH dehydrogenase (ubiquinone) 1 alpha subcomplex subunit 5 [K03949]
* NDUFA5 (121170912): NADH dehydrogenase (ubiquinone) 1 alpha subcomplex subunit 5 [K03949]
* NDUFA6 (121160859): NADH dehydrogenase (ubiquinone) 1 alpha subcomplex subunit 6 [K03950]
* NDUFA7 (121163040): NADH dehydrogenase (ubiquinone) 1 alpha subcomplex subunit 7 [K03951]
* NDUFA8 (121144719): NADH dehydrogenase (ubiquinone) 1 alpha subcomplex subunit 8 [K03952]
* NDUFA9 (121155441): NADH dehydrogenase (ubiquinone) 1 alpha subcomplex subunit 9 [K03953]
* NDUFA10 (121151143): NADH dehydrogenase (ubiquinone) 1 alpha subcomplex subunit 10 [K03954]
* NDUFAB1 (121151609): NADH dehydrogenase (ubiquinone) 1 alpha/beta subcomplex 1, acyl-carrier protein [K03955]
* NDUFA11 (121163412): NADH dehydrogenase (ubiquinone) 1 alpha subcomplex subunit 11 [K03956]
* NDUFB1 (121152896): NADH dehydrogenase (ubiquinone) 1 beta subcomplex subunit 1 [K03957]
* NDUFB2 (121170928): NADH dehydrogenase (ubiquinone) 1 beta subcomplex subunit 2 [K03958]
* NDUFB3 (121150783): NADH dehydrogenase (ubiquinone) 1 beta subcomplex subunit 3 [K03959]
* 121168109: NADH dehydrogenase (ubiquinone) 1 beta subcomplex subunit 3 [K03959]
* NDUFB4 (121171293): NADH dehydrogenase (ubiquinone) 1 beta subcomplex subunit 4 [K03960]
* NDUFB5 (121171221): NADH dehydrogenase (ubiquinone) 1 beta subcomplex subunit 5 [K03961]
* NDUFB7 (121163415): NADH dehydrogenase (ubiquinone) 1 beta subcomplex subunit 7 [K03963]
* NDUFB8 (121164238): NADH dehydrogenase (ubiquinone) 1 beta subcomplex subunit 8 [K03964]
* NDUFB9 (121155876): NADH dehydrogenase (ubiquinone) 1 beta subcomplex subunit 9 [K03965]
* NDUFC1 (121147064): NADH dehydrogenase (ubiquinone) 1 subunit C1 [K03967]
* NDUFC2 (121145432): NADH dehydrogenase (ubiquinone) 1 subunit C2 [K03968]
* CHRM1 (121157583): muscarinic acetylcholine receptor M1 [K04129]
* CHRM3 (121147998): muscarinic acetylcholine receptor M3 [K04131]
* CHRM5 (121148862): muscarinic acetylcholine receptor M5 [K04133]
* PPP3CA (121147031): serine/threonine-protein phosphatase 2B catalytic subunit [K04348; EC 3.1.3.16]
* PPP3CC (121150397): serine/threonine-protein phosphatase 2B catalytic subunit [K04348; EC 3.1.3.16]
* PPP3CB (121153410): serine/threonine-protein phosphatase 2B catalytic subunit [K04348; EC 3.1.3.16]
* BRAF (121170922): B-Raf proto-oncogene serine/threonine-protein kinase [K04365; EC 2.7.11.1]
* RAF1 (121166118): RAF proto-oncogene serine/threonine-protein kinase isoform X1 [K04366; EC 2.7.11.1]
* MAP2K1 (121149359): mitogen-activated protein kinase kinase 1 [K04368; EC 2.7.12.2]
* MAP2K2 (121163235): mitogen-activated protein kinase kinase 2 [K04369; EC 2.7.12.2]
* MAPK3 (121151568): (RefSeq) mitogen-activated protein kinase 3 [K04371; EC 2.7.11.24]
* MAPK1 (121171962): (RefSeq) mitogen-activated protein kinase 1 isoform X1 [K04371; EC 2.7.11.24]
* ATF4 (121160460): cyclic AMP-dependent transcription factor ATF-4 [K04374]
* MAPT (121162331): (RefSeq) microtubule-associated protein tau isoform X1 [K04380]
* IL1A (121165366): interleukin 1 alpha [K04383]
* AXIN2 (121162413): axin 2 [K04385]
* FAS (121153305): (RefSeq) tumor necrosis factor receptor superfamily member 6 isoform X1 [K04390]
* CASP7 (121164368): caspase 7 [K04397; EC 3.4.22.60]
* CASP9 (121161516): caspase 9 [K04399; EC 3.4.22.62]
* MAP3K5 (121146116): mitogen-activated protein kinase kinase kinase 5 [K04426; EC 2.7.11.25]
* MAP2K7 (121163121): mitogen-activated protein kinase kinase 7 [K04431; EC 2.7.12.2]
* MAPK9 (121145550): mitogen-activated protein kinase 8/9/10 (c-Jun N-terminal kinase) [K04440; EC 2.7.11.24]
* MAPK10 (121147366): mitogen-activated protein kinase 8/9/10 (c-Jun N-terminal kinase) [K04440; EC 2.7.11.24]
* MAPK8 (121149874): mitogen-activated protein kinase 8/9/10 (c-Jun N-terminal kinase) [K04440; EC 2.7.11.24]
* DDIT3 (121158440): DNA damage-inducible transcript 3 [K04452]
* 121166984: DNA damage-inducible transcript 3 [K04452]
* AKT3 (121148020): RAC-gamma serine/threonine-protein kinase [K04456; EC 2.7.11.1]
* AKT1 (121152823): RAC-alpha serine/threonine-protein kinase isoform X1 [K04456; EC 2.7.11.1]
* AKT2 (121153647): RAC-beta serine/threonine-protein kinase isoform X1 [K04456; EC 2.7.11.1]
* CHUK (121164243): inhibitor of nuclear factor kappa-B kinase subunit alpha [K04467; EC 2.7.11.10]
* PSEN1 (121152993): presenilin 1 [K04505; EC 3.4.23.-]
* IL1B (121165081): interleukin 1 beta [K04519]
* APP (121156772): amyloid beta A4 protein [K04520]
* BACE1 (121154140): beta-site APP-cleaving enzyme 1 (memapsin 2) [K04521; EC 3.4.23.46]
* PSEN2 (121148234): presenilin 2 [K04522; EC 3.4.23.-]
* APOE (121153593): (RefSeq) apolipoprotein E [K04524]
* INS (121150300): insulin [K04526]
* INSR (121163108): (RefSeq) insulin receptor isoform X1 [K04527; EC 2.7.10.1]
* SNCA (121147577): (RefSeq) alpha-synuclein isoform X1 [K04528]
* APBB1 (121145333): (RefSeq) amyloid-beta A4 precursor protein-binding family B member 1 isoform X1 [K04529]
* NAE1 (121158027): NEDD8-activating enzyme E1 regulatory subunit [K04532]
* 121167697: NEDD8-activating enzyme E1 regulatory subunit [K04532]
* LRP1 (121158508): (RefSeq) prolow-density lipoprotein receptor-related protein 1 [K04550]
* GRM5 (121145252): metabotropic glutamate receptor 5 [K04604]
* GNAQ (121162037): (RefSeq) guanine nucleotide-binding protein G(q) subunit alpha isoform X1 [K04634]
* BID (121152476): BH3 interacting domain death agonist [K04726]
* RELA (121150118): transcription factor p65 [K04735]
* CHRNA7 (121148712): nicotinic acetylcholine receptor alpha-7 [K04809]
* CACNA1C (121151018): voltage-dependent calcium channel L type alpha-1C [K04850]
* 121167446: voltage-dependent calcium channel L type alpha-1C [K04850]
* CACNA1D (121165781): voltage-dependent calcium channel L type alpha-1D [K04851]
* CACNA1F (121170417): voltage-dependent calcium channel L type alpha-1F [K04853]
* CACNA1S (121159818): voltage-dependent calcium channel L type alpha-1S [K04857]
* ITPR1 (121166067): inositol 1,4,5-triphosphate receptor type 1 [K04958]
* ITPR2 (121161141): inositol 1,4,5-triphosphate receptor type 2 [K04959]
* RYR3 (121148844): ryanodine receptor 3 [K04963]
* GRIN1 (121172467): glutamate receptor ionotropic, NMDA 1 [K05208]
* GRIN2A (121151677): glutamate receptor ionotropic, NMDA 2A [K05209]
* GRIN2C (121162448): glutamate receptor ionotropic, NMDA 2C [K05211]
* GRIN2D (121155110): glutamate receptor ionotropic, NMDA 2D [K05212]
* IL6 (121145860): interleukin-6 [K05405]
* CSF1 (121168376): macrophage colony-stimulating factor 1 [K05453]
* ATP2A1 (121151581): P-type Ca2+ transporter type 2A [K05853; EC 7.2.2.10]
* ATP2A2 (121160885): P-type Ca2+ transporter type 2A [K05853; EC 7.2.2.10]
* ATP2A3 (121170483): P-type Ca2+ transporter type 2A [K05853; EC 7.2.2.10]
* PLCB2 (121148559): (RefSeq) 1-phosphatidylinositol 4,5-bisphosphate phosphodiesterase beta-2 isoform X1 [K05858; EC 3.1.4.11]
* PLCB3 (121150217): (RefSeq) 1-phosphatidylinositol 4,5-bisphosphate phosphodiesterase beta-3 isoform X1 [K05858; EC 3.1.4.11]
* PLCB1 (121157016): (RefSeq) 1-phosphatidylinositol 4,5-bisphosphate phosphodiesterase beta-1 isoform X1 [K05858; EC 3.1.4.11]
* PLCB4 (121157174): (RefSeq) 1-phosphatidylinositol 4,5-bisphosphate phosphodiesterase beta-4 isoform X1 [K05858; EC 3.1.4.11]
* VDAC1 (121150668): voltage-dependent anion channel protein 1 [K05862]
* SLC25A4 (121146363): solute carrier family 25 (mitochondrial adenine nucleotide translocator), member 4/5/6/31 [K05863]
* SLC25A31 (121147204): solute carrier family 25 (mitochondrial adenine nucleotide translocator), member 4/5/6/31 [K05863]
* 121148060: solute carrier family 25 (mitochondrial adenine nucleotide translocator), member 4/5/6/31 [K05863]
* SLC25A5 (121169257): solute carrier family 25 (mitochondrial adenine nucleotide translocator), member 4/5/6/31 [K05863]
* PPID (121150427): peptidyl-prolyl isomerase D [K05864; EC 5.2.1.8]
* ADAM17 (121164671): (RefSeq) disintegrin and metalloproteinase domain-containing protein 17 isoform X1 [K06059; EC 3.4.24.86]
* PSENEN (121153708): presenilin enhancer 2 [K06170]
* 121160985: presenilin enhancer 2 [K06170]
* NCSTN (121171651): nicastrin [K06171]
* APH1B (121149178): gamma-secretase subunit APH-1 [K06172]
* APH1A (121168513): gamma-secretase subunit APH-1 [K06172]
* PPP3R2 (121144908): serine/threonine-protein phosphatase 2B regulatory subunit [K06268]
* PPP3R1 (121164911): serine/threonine-protein phosphatase 2B regulatory subunit [K06268]
* ADAM10 (121148713): (RefSeq) disintegrin and metalloproteinase domain-containing protein 10 isoform X1 [K06704; EC 3.4.24.81]
* IRS2 (121163580): insulin receptor substrate 2 [K07187]
* MTOR (121161492): serine/threonine-protein kinase mTOR [K07203; EC 2.7.11.1]
* IKBKB (121165528): inhibitor of nuclear factor kappa-B kinase subunit beta [K07209; EC 2.7.11.10]
* IKBKG (121152523): inhibitor of nuclear factor kappa-B kinase subunit gamma [K07210]
* TUBAL3 (121148204): (RefSeq) tubulin alpha chain-like 3 [K07374]
* TUBA8 (121152473): (RefSeq) tubulin alpha-8 chain [K07374]
* 121155336: tubulin alpha-1A chain isoform X1 [K07374]
* 121155358: tubulin alpha-1B chain [K07374]
* 121155366: tubulin alpha-1C chain [K07374]
* 121155396: tubulin alpha-1C chain-like [K07374]
* TUBA4A (121160605): (RefSeq) tubulin alpha-4A chain [K07374]
* 121164435: tubulin alpha-1C chain-like [K07374]
* 121164436: tubulin alpha-1C chain-like [K07374]
* 121169289: tubulin alpha-1C chain-like [K07374]
* 121171934: tubulin alpha-3 chain [K07374]
* 121171971: tubulin alpha-3 chain [K07374]
* 121157768: tubulin beta-3 chain [K07375]
* 121159049: tubulin beta-2A chain isoform X1 [K07375]
* 121159050: tubulin beta-2B chain isoform X1 [K07375]
* TUBB1 (121161680): (RefSeq) tubulin beta-1 chain isoform X1 [K07375]
* TUBB4A (121163326): (RefSeq) tubulin beta-4A chain isoform X1 [K07375]
* TUBB6 (121165858): (RefSeq) tubulin beta-6 chain isoform X1 [K07375]
* TUBB (121167447): (RefSeq) tubulin beta chain isoform X1 [K07375]
* 121167790: tubulin beta-2A chain isoform X1 [K07375]
* 121167791: tubulin beta-2B chain isoform X1 [K07375]
* TUBB4B (121172478): (RefSeq) tubulin beta-4B chain isoform X1 [K07375]
* BACE2 (121160667): beta-site APP-cleaving enzyme 2 (memapsin 1) [K07747; EC 3.4.23.45]
* KRAS (121161136): (RefSeq) GTPase KRas isoform X1 [K07827]
* NRAS (121168598): (RefSeq) GTPase NRas [K07828]
* NOX1 (121169197): (RefSeq) NADPH oxidase 1 isoform X1 [K08008]
* ULK2 (121169646): (RefSeq) serine/threonine-protein kinase ULK2 [K08269; EC 2.7.11.1]
* ATG13 (121156452): (RefSeq) autophagy-related protein 13 isoform X1 [K08331]
* PIK3R4 (121144654): (RefSeq) phosphoinositide 3-kinase regulatory subunit 4 isoform X1 [K08333; EC 2.7.11.1]
* BECN2 (121148219): (RefSeq) beclin-2 [K08334]
* 121166589: beclin-1 [K08334]
* 121169811: beclin-1 isoform X1 [K08334]
* HSD17B10 (121168314): (RefSeq) 3-hydroxyacyl-CoA dehydrogenase type-2 isoform X1 [K08683; EC 1.1.1.35, 1.1.1.178]
* 121145814: cytochrome c, somatic [K08738]
* 121147741: cytochrome c-like [K08738]
* 121166730: A-Raf proto-oncogene serine/threonine-protein kinase [K08845; EC 2.7.11.1]
* ARAF (121168862): A-Raf proto-oncogene serine/threonine-protein kinase [K08845; EC 2.7.11.1]
* ERN1 (121162487): serine/threonine-protein kinase/endoribonuclease IRE1 [K08852; EC 2.7.11.1, 3.1.26.-]
* EIF2AK3 (121165104): eukaryotic translation initiation factor 2-alpha kinase 3 [K08860; EC 2.7.11.1]
* 121169078: casein kinase I-like [K08957; EC 2.7.11.1]
* 121171343: casein kinase I-like [K08957; EC 2.7.11.1]
* CSNK1E (121160326): casein kinase 1, epsilon [K08960; EC 2.7.11.1]
* XBP1 (121171920): (RefSeq) LOW QUALITY PROTEIN: X-box-binding protein 1 [K09027]
* ATF6 (121171535): cyclic AMP-dependent transcription factor ATF-6 alpha [K09054]
* PPIF (121153435): peptidyl-prolyl isomerase F (cyclophilin D) [K09565; EC 5.2.1.8]
* KIF5C (121150850): (RefSeq) kinesin heavy chain [K10396; EC 5.6.1.3]
* KIF5B (121161607): (RefSeq) kinesin-1 heavy chain [K10396; EC 5.6.1.3]
* KIF5A (121162995): (RefSeq) kinesin heavy chain isoform X1 [K10396; EC 5.6.1.3]
* KLC2 (121150259): (RefSeq) kinesin light chain 2 isoform X1 [K10407]
* KLC1 (121152830): (RefSeq) kinesin light chain 1 isoform X1 [K10407]
* KLC3 (121153562): (RefSeq) kinesin light chain 3 [K10407]
* KLC4 (121158593): (RefSeq) kinesin light chain 4 isoform X1 [K10407]
* 121166912: kinesin light chain 3 [K10407]
* SEM1 (121145726): (RefSeq) 26S proteasome complex subunit SEM1 isoform X1 [K10881]
* 121147316: LOW QUALITY PROTEIN: 26S proteasome complex subunit SEM1-like [K10881]
* 121147347: LOW QUALITY PROTEIN: 26S proteasome complex subunit SEM1-like [K10881]
* 121170708: LOW QUALITY PROTEIN: 26S proteasome complex subunit SEM1-like [K10881]
* NDUFA12 (121156794): NADH dehydrogenase (ubiquinone) 1 alpha subcomplex subunit 12 [K11352]
* NDUFA13 (121160422): NADH dehydrogenase (ubiquinone) 1 alpha subcomplex subunit 13 [K11353]
* CDK5R1 (121170423): (RefSeq) cyclin-dependent kinase 5 activator 1 [K11716]
* PTGS2 (121159914): prostaglandin-endoperoxide synthase 2 [K11987; EC 1.14.99.1]
* NOS1 (121160806): nitric-oxide synthase, brain [K13240; EC 1.14.13.39]
* NOS2 (121169855): nitric-oxide synthase, inducible [K13241; EC 1.14.13.39]
* SLC39A2 (121149290): solute carrier family 39 (zinc transporter), member 1/2/3 [K14709]
* SLC39A3 (121163182): solute carrier family 39 (zinc transporter), member 1/2/3 [K14709]
* 121166467: solute carrier family 39 (zinc transporter), member 1/2/3 [K14709]
* SLC39A1 (121168410): solute carrier family 39 (zinc transporter), member 1/2/3 [K14709]
* SLC39A5 (121158748): solute carrier family 39 (zinc transporter), member 5 [K14711]
* SLC39A6 (121159647): solute carrier family 39 (zinc transporter), member 6 [K14712]
* SLC39A7 (121158475): solute carrier family 39 (zinc transporter), member 7 [K14713]
* SLC39A8 (121147422): solute carrier family 39 (zinc transporter), member 8 [K14714]
* SLC39A9 (121153009): solute carrier family 39 (zinc transporter), member 9 [K14715]
* SLC39A10 (121150743): solute carrier family 39 (zinc transporter), member 10 [K14716]
* VDAC2 (121153428): voltage-dependent anion channel protein 2 [K15040]
* VDAC3 (121165530): voltage-dependent anion channel protein 3 [K15041]
* IRS1 (121158188): insulin receptor substrate 1 [K16172]
* EIF2AK2 (121164811): (RefSeq) interferon-induced, double-stranded RNA-activated protein kinase [K16195; EC 2.7.11.1]
* 121151851: insulin receptor substrate 3 [K17445]
* IRS4 (121169504): insulin receptor substrate 4 [K17446]
* RB1CC1 (121151279): (RefSeq) RB1-inducible coiled-coil protein 1 isoform X1 [K17589]
* ATG14 (121148737): (RefSeq) beclin 1-associated autophagy-related key regulator [K17889]
* ATG2A (121150166): (RefSeq) autophagy-related protein 2 homolog A isoform X1 [K17906]
* ATG2B (121152874): (RefSeq) autophagy-related protein 2 homolog B isoform X1 [K17906]
* WIPI1 (121162515): (RefSeq) WD repeat domain phosphoinositide-interacting protein 1 isoform X1 [K17908]
* WIPI2 (121162798): (RefSeq) WD repeat domain phosphoinositide-interacting protein 2 isoform X1 [K17908]
* AMBRA1 (121156450): (RefSeq) activating molecule in BECN1-regulated autophagy protein 1 isoform X1 [K17985]
* AGER (121161796): receptor for advanced glycosylation end products [K19722]
* 121155892: autophagy-related protein 101 isoform X1 [K19730]
* ATG101 (121167234): (RefSeq) autophagy-related protein 101 [K19730]
* RTN4 (121165037): (RefSeq) reticulon-4 isoform X1 [K20720]
* RTN3 (121150310): (RefSeq) reticulon-3 isoform X1 [K20723]
* MCU (121153400): calcium uniporter protein, mitochondrial [K20858]
* NRBF2 (121153349): (RefSeq) nuclear receptor-binding factor 2 isoform X1 [K21246]
* ULK1 (121160944): (RefSeq) serine/threonine-protein kinase ULK1 isoform X1 [K21357; EC 2.7.11.1]
* SLC11A2 (121155631): natural resistance-associated macrophage protein 2 [K21398]
* CYBB (121169409): cytochrome b-245 heavy chain [K21421; EC 1.-.-.-]
* NOX4 (121145251): NADPH oxidase 4 [K21423; EC 1.6.3.-]
* 121167438: NADPH oxidase 4 [K21423; EC 1.6.3.-]
